RNA processing > RNA 3'-end processing > mRNA polyadenylation > Cleavage and Polyadenylation Specificity Factor (CPSF) complex > component Fip1
Capsicum annuum, MapMan bin assignment (PLAZA 5.0)

Identifier: 16.3.1.2.6
Parent bin: RNA processing > RNA 3'-end processing > mRNA polyadenylation > Cleavage and Polyadenylation Specificity Factor (CPSF) complex

Genes assigned to this bin (1):
- CAN.G1116.7
